Lelliottia_amnigena_S22_bc22_testmultiplegenomes (TheMEMOLab/SalmonMicrobialGenomeAtlas_SMGA): Citric acid cycle
Organism: Lelliottia amnigena
22 reactions and 29 genes.

reaction | equation | compartment | EC | gene rule | PMID
aconitase (half-reaction A, Citrate hydro-lyase) | Citrate <-> cis-Aconitate + H2O | cytosol | 4.2.1.3 | (Lelliottia_amnigena_S22_bc22__testmultiplegenomes.RAST.CDS.4648 or Lelliottia_amnigena_S22_bc22__testmultiplegenomes.RAST.CDS.4650) or Lelliottia_amnigena_S22_bc22__testmultiplegenomes.RAST.CDS.1576 | -
aconitase (half-reaction B, Isocitrate hydro-lyase) | cis-Aconitate + H2O <-> Isocitrate | cytosol | 4.2.1.3 | (Lelliottia_amnigena_S22_bc22__testmultiplegenomes.RAST.CDS.4650 or Lelliottia_amnigena_S22_bc22__testmultiplegenomes.RAST.CDS.4648) or Lelliottia_amnigena_S22_bc22__testmultiplegenomes.RAST.CDS.1576 | -
Isocitrate lyase | Isocitrate -> glyoxylate + Succinate | cytosol | 4.1.3.1 | Lelliottia_amnigena_S22_bc22__testmultiplegenomes.RAST.CDS.2093 or Lelliottia_amnigena_S22_bc22__testmultiplegenomes.RAST.CDS.2092 | -
succinate dehydrogenase | FAD + Succinate <-> FADH2 + Fumarate | cytosol | 1.3.5.1 | (Lelliottia_amnigena_S22_bc22__testmultiplegenomes.RAST.CDS.1043 or Lelliottia_amnigena_S22_bc22__testmultiplegenomes.RAST.CDS.1042) or Lelliottia_amnigena_S22_bc22__testmultiplegenomes.RAST.CDS.1044 or Lelliottia_amnigena_S22_bc22__testmultiplegenomes.RAST.CDS.1957 or Lelliottia_amnigena_S22_bc22__testmultiplegenomes.RAST.CDS.1958 | -
fumarate reductase | Fumarate + Menaquinol 8 -> Menaquinone 8 + Succinate | cytosol | - | Lelliottia_amnigena_S22_bc22__testmultiplegenomes.RAST.CDS.1957 and Lelliottia_amnigena_S22_bc22__testmultiplegenomes.RAST.CDS.1044 and (Lelliottia_amnigena_S22_bc22__testmultiplegenomes.RAST.CDS.1042 or Lelliottia_amnigena_S22_bc22__testmultiplegenomes.RAST.CDS.1043) and Lelliottia_amnigena_S22_bc22__testmultiplegenomes.RAST.CDS.1958 | -
Malate dehydrogenase (menaquinone 8 as acceptor) | L-malate + Menaquinone 8 -> Menaquinol 8 + Oxaloacetate | cytosol | - | Lelliottia_amnigena_S22_bc22__testmultiplegenomes.RAST.CDS.3934 | -
Malate Dehydrogenase | L-malate + NAD+ <-> H+ + NADH + Oxaloacetate | cytosol | 1.1.1.299, 1.1.1.37 | Lelliottia_amnigena_S22_bc22__testmultiplegenomes.RAST.CDS.2911 | -
Oxaloacetate synthase, reversible | Citrate + CoA + H+ <-> Acetyl-CoA + H2O + Oxaloacetate | cytosol | - | Lelliottia_amnigena_S22_bc22__testmultiplegenomes.RAST.CDS.1045 | -
phosphoenolpyruvate carboxykinase | ATP + Oxaloacetate -> ADP + CO2 + Phosphoenolpyruvate | cytosol | 4.1.1.49 | Lelliottia_amnigena_S22_bc22__testmultiplegenomes.RAST.CDS.2750 | -
succinate dehydrogenase (irreversible) | Ubiquinone-8 + Succinate -> Fumarate + Ubiquinol-8 | cytosol | - | Lelliottia_amnigena_S22_bc22__testmultiplegenomes.RAST.CDS.1955 or (Lelliottia_amnigena_S22_bc22__testmultiplegenomes.RAST.CDS.1044 and (Lelliottia_amnigena_S22_bc22__testmultiplegenomes.RAST.CDS.1042 or Lelliottia_amnigena_S22_bc22__testmultiplegenomes.RAST.CDS.1043) and Lelliottia_amnigena_S22_bc22__testmultiplegenomes.RAST.CDS.1958 and Lelliottia_amnigena_S22_bc22__testmultiplegenomes.RAST.CDS.1957) or Lelliottia_amnigena_S22_bc22__testmultiplegenomes.RAST.CDS.1040 or Lelliottia_amnigena_S22_bc22__testmultiplegenomes.RAST.CDS.1041 or Lelliottia_amnigena_S22_bc22__testmultiplegenomes.RAST.CDS.1956 | -
fumarate reductase | 2-Demethylmenaquinol 8 + Fumarate -> 2-Demethylmenaquinone 8 + Succinate | cytosol | 1.3.99.1 | Lelliottia_amnigena_S22_bc22__testmultiplegenomes.RAST.CDS.1958 and (Lelliottia_amnigena_S22_bc22__testmultiplegenomes.RAST.CDS.1042 or Lelliottia_amnigena_S22_bc22__testmultiplegenomes.RAST.CDS.1043) and Lelliottia_amnigena_S22_bc22__testmultiplegenomes.RAST.CDS.1044 and Lelliottia_amnigena_S22_bc22__testmultiplegenomes.RAST.CDS.1957 | -
succinyl-CoA synthetase (ADP-forming) | ATP + CoA + Succinate <-> ADP + phosphate + Succinyl-CoA | cytosol | 6.2.1.5 | Lelliottia_amnigena_S22_bc22__testmultiplegenomes.RAST.CDS.1037 and Lelliottia_amnigena_S22_bc22__testmultiplegenomes.RAST.CDS.1036 | -
succinyl-CoA:enzyme N6-(dihydrolipoyl)lysine S-succinyltransferase, irreversible | dihydrolipoamide + Succinyl-CoA -> S-Succinyldihydrolipoamide + CoA | cytosol | - | Lelliottia_amnigena_S22_bc22__testmultiplegenomes.RAST.CDS.1038 | -
3-Carboxy-1-hydroxypropyl-ThPP:lipoamide | 3-Carboxy-1-hydroxypropyl-ThPP + lipoamide <-> S-Succinyldihydrolipoamide + Thiamine diphosphate | cytosol | - | Lelliottia_amnigena_S22_bc22__testmultiplegenomes.RAST.CDS.1039 | -
2-oxoglutarate dehydrogenase | 2-Oxoglutarate + H+ + Thiamine diphosphate -> 3-Carboxy-1-hydroxypropyl-ThPP + CO2 | cytosol | - | Lelliottia_amnigena_S22_bc22__testmultiplegenomes.RAST.CDS.1039 | -
fumarate reductase | Fumarate + Ubiquinol-8 -> Ubiquinone-8 + Succinate | cytosol | - | - | -
Fumarase | Fumarate + H2O <-> L-malate | cytosol | 4.2.1.2 | Lelliottia_amnigena_S22_bc22__testmultiplegenomes.RAST.CDS.4242 or Lelliottia_amnigena_S22_bc22__testmultiplegenomes.RAST.CDS.340 or Lelliottia_amnigena_S22_bc22__testmultiplegenomes.RAST.CDS.341 | -
(S)-Malate:FAD oxidoreductase, irreversible | FAD + L-malate -> FADH2 + Oxaloacetate | cytosol | - | Lelliottia_amnigena_S22_bc22__testmultiplegenomes.RAST.CDS.3934 | -
Malate dehydrogenase (ubiquinone 8 as acceptor) | L-malate + Ubiquinone-8 -> Oxaloacetate + Ubiquinol-8 | cytosol | - | Lelliottia_amnigena_S22_bc22__testmultiplegenomes.RAST.CDS.3934 | -
malic enzyme (NAD) | L-malate + NAD+ -> CO2 + NADH + Pyruvate | cytosol | 1.1.1.38, 1.1.1.39 | Lelliottia_amnigena_S22_bc22__testmultiplegenomes.RAST.CDS.4843 | -
Citrate Lyase | Citrate -> Acetate + Oxaloacetate | cytosol | 4.1.3.6 | Lelliottia_amnigena_S22_bc22__testmultiplegenomes.RAST.CDS.3242 or Lelliottia_amnigena_S22_bc22__testmultiplegenomes.RAST.CDS.3241 or Lelliottia_amnigena_S22_bc22__testmultiplegenomes.RAST.CDS.3243 | -
succinate dehyrdogenase | FADH2 + Ubiquinone-8 <-> FAD + Ubiquinol-8 | cytosol | - | Lelliottia_amnigena_S22_bc22__testmultiplegenomes.RAST.CDS.1044 or (Lelliottia_amnigena_S22_bc22__testmultiplegenomes.RAST.CDS.1043 or Lelliottia_amnigena_S22_bc22__testmultiplegenomes.RAST.CDS.1042) | -